Th17 cell differentiation - Ursus maritimus (polar bear)
KEGG pathway umr04659
Organism: Ursus maritimus (polar bear) (Eukaryotes > Animals > Mammals > Carnivora)
Genes are placed on KEGG's reference pathway by orthology. The organism may not use every step.
Class: Organismal Systems > Immune system

Interactions and regulation (reference wiring, genes placed by orthology):
  IL1B activates IL1R1/IL1RAP.
  IL1R1/IL1RAP indirectly activates MAPK14 group (MAPK14, MAPK13, MAPK11, MAPK12) and MTOR.
  MTOR indirectly induces expression of IRF4/121104587 [IRF4], RORC and 103676810 [NR1F1].
  MAPK14 group indirectly induces expression of IRF4/121104587 [IRF4], RORC and 103676810 [NR1F1].
  TGFB1 activates TGFBR1/TGFBR2.
  TGFBR1/TGFBR2 activates SMAD2/SMAD3/SMAD4.
  SMAD2/SMAD3/SMAD4 induces expression of RORC, 103676810 [NR1F1] and IL23R/IL12RB1.
  IL21 activates the complex of JAK1/JAK3 + IL21R/IL2RG.
  IL6 activates the complex of JAK1/JAK2 + IL6R/IL6ST.
  IL23A activates the complex of JAK2 + TYK2 + IL23R/IL12RB1.
  IL21R/IL2RG activates STAT3.
  STAT3 induces expression of RORC, 103676810 [NR1F1], HIF1A, IL23R/IL12RB1, IL17A, IL17F, IL21 and IL22.
  IL6R/IL6ST activates STAT3.
  IL23R/IL12RB1 activates STAT3.
  CD4 binds LCK.
  LCK activates 103671189 [ZAP70].
  103671189 [ZAP70] activates LAT.
  LAT activates PLCG1.
  LAT indirectly activates MAPK3/MAPK1, MAPK14 group and MAPK8/MAPK10/MAPK9.
  PLCG1 activates D-myo-Inositol 1,4,5-trisphosphate and Diacylglycerol.
  Diacylglycerol activates PRKCQ.
  MAPK14 group activates JUN by phosphorylation.
  MAPK3/MAPK1 activates FOS by phosphorylation.
  MAPK8/MAPK10/MAPK9 activates JUN by phosphorylation.
  Calcium cation activates PPP3CB group (PPP3CB, PPP3CC, PPP3CA, PPP3R1, PPP3R2).
  PPP3CB group activates NFATC2/NFATC1/NFATC3 by dephosphorylation.
  NFATC2/NFATC1/NFATC3 induces expression of IL17A, IL17F, IL21 and IL22.
  The complex of HSP90AA1/HSP90AB1 + AHR indirectly activates IL17A, IL17F, IL21 and IL22.
  The complex of RORC + 103676810 [NR1F1] induces expression of IL17A, IL17F, IL21 and IL22.
  The complex of CD3E + CD3G + CD3D + CD247 binds 103671189 [ZAP70].
  CHUK/IKBKB/IKBKG phosphorylates NFKBIB/NFKBIA/NFKBIE.
  IL4 activates the complex of JAK1/JAK3 + IL4R/IL2RG.
  IL4R/IL2RG activates STAT6.
  STAT6 induces expression of GATA3.
  GATA3 represses expression of RORC.
  IL27/EBI3 activates the complex of IL27RA + JAK1/JAK2 + TYK2.
  IFNG activates the complex of JAK1/JAK2 + IFNGR1/IFNGR2.
  IL27RA activates STAT1.
  STAT1 induces expression of TBX21.
  IFNGR1/IFNGR2 activates STAT1.
  TBX21 inhibits RUNX1.
  RUNX1 induces expression of RORC.
  SMAD2/SMAD3/SMAD4 induces expression of FOXP3.
  IL2 activates the complex of JAK1/JAK3 + IL2RA/IL2RB/IL2RG.
  Retinoate indirectly activates the complex of RARA + RXRA/RXRB/RXRG.
  The complex of RARA + RXRA/RXRB/RXRG induces expression of FOXP3.
  IL2RA/IL2RB/IL2RG activates STAT5A/103672570 [STAT5B].
  STAT5A/103672570 [STAT5B] induces expression of FOXP3.
  FOXP3 binds RUNX1.
  FOXP3 inhibits RORC.
  RORC induces expression of IL17A, IL17F, IL21 and IL22.

Genes:
  PLCG1 (103669754): 1-phosphatidylinositol 4,5-bisphosphate phosphodiesterase gamma-1 isoform X1 [K01116; EC 3.1.4.11]
  NFKB1 (103677947): nuclear factor NF-kappa-B p105 subunit isoform X1 [K02580]
  NFKBIB (103661015): LOW QUALITY PROTEIN: NF-kappa-B inhibitor beta [K02581]
  HSP90AA1 (103656761): heat shock protein HSP 90-alpha [K04079]
  HSP90AB1 (103664050): heat shock protein HSP 90-beta [K04079]
  PPP3CB (103667825): serine/threonine-protein phosphatase 2B catalytic subunit beta isoform isoform X1 [K04348; EC 3.1.3.16]
  PPP3CC (103673318): serine/threonine-protein phosphatase 2B catalytic subunit gamma isoform isoform X1 [K04348; EC 3.1.3.16]
  PPP3CA (103677943): serine/threonine-protein phosphatase 2B catalytic subunit alpha isoform isoform X1 [K04348; EC 3.1.3.16]
  MAPK3 (103657827): mitogen-activated protein kinase 3 isoform X1 [K04371; EC 2.7.11.24]
  MAPK1 (103669286): mitogen-activated protein kinase 1 [K04371; EC 2.7.11.24]
  FOS (103671011): proto-oncogene c-Fos [K04379]
  IL1R1 (103670641): interleukin-1 receptor type 1 isoform X1 [K04386]
  TGFBR2 (103682015): TGF-beta receptor type-2 [K04388; EC 2.7.11.30]
  MAPK8 (103667893): mitogen-activated protein kinase 8 isoform X1 [K04440; EC 2.7.11.24]
  MAPK10 (103676947): mitogen-activated protein kinase 10 isoform X1 [K04440; EC 2.7.11.24]
  MAPK9 (103679990): mitogen-activated protein kinase 9 isoform X1 [K04440; EC 2.7.11.24]
  MAPK14 (103665451): mitogen-activated protein kinase 14 isoform X1 [K04441; EC 2.7.11.24]
  MAPK13 (103665538): mitogen-activated protein kinase 13 [K04441; EC 2.7.11.24]
  MAPK11 (103674004): mitogen-activated protein kinase 11 [K04441; EC 2.7.11.24]
  MAPK12 (103674115): mitogen-activated protein kinase 12 [K04441; EC 2.7.11.24]
  NFATC1 (103658473): nuclear factor of activated T-cells, cytoplasmic 1 isoform X1 [K04446]
  JAK2 (103663212): tyrosine-protein kinase JAK2 isoform X1 [K04447; EC 2.7.10.2]
  JUN (103670861): transcription factor AP-1 [K04448]
  CHUK (103658916): inhibitor of nuclear factor kappa-B kinase subunit alpha [K04467; EC 2.7.11.10]
  SMAD2 (103663939): mothers against decapentaplegic homolog 2 isoform X1 [K04500]
  SMAD4 (103664305): mothers against decapentaplegic homolog 4 [K04501]
  IL1B (103671495): interleukin-1 beta isoform X2 [K04519]
  TGFBR1 (103678627): TGF-beta receptor type-1 isoform X1 [K04674; EC 2.7.11.30]
  IFNG (103656858): interferon gamma [K04687]
  STAT3 (103672573): signal transducer and activator of transcription 3 isoform X1 [K04692]
  IL1RAP (103676019): interleukin 1 receptor accessory protein [K04723]
  NFKBIA (103666055): NF-kappa-B inhibitor alpha [K04734]
  RELA (103679584): transcription factor p65 [K04735]
  IL6R (103668717): interleukin-6 receptor subunit alpha isoform X1 [K05055]
  IL6ST (103663669): interleukin-6 receptor subunit beta isoform X1 [K05060]
  IL12RB1 (103674947): interleukin-12 receptor subunit beta-1 isoform X1 [K05063]
  IL23R (103663036): interleukin-23 receptor [K05065]
  IL2RA (103676245): interleukin-2 receptor subunit alpha isoform X1 [K05068]
  IL2RB (103676409): interleukin-2 receptor subunit beta isoform X1 [K05069]
  IL2RG (103682591): cytokine receptor common subunit gamma isoform X1 [K05070]
  IL4R (103657902): interleukin-4 receptor subunit alpha isoform X1 [K05071]
  IL21R (103657903): interleukin-21 receptor [K05075]
  IFNGR1 (103663370): interferon gamma receptor 1 [K05132]
  IFNGR2 (103673221): interferon gamma receptor 2 [K05133]
  IL6 (103658871): interleukin-6 [K05405]
  IL23A (103656219): interleukin-23 subunit alpha [K05426]
  IL2 (103661804): interleukin-2 [K05429]
  IL4 (103663832): interleukin-4 [K05430]
  IL21 (103661805): interleukin-21 [K05434]
  IL22 (103656860): interleukin-22 [K05445]
  IL17A (103664129): interleukin-17A [K05489]
  IL17F (103664010): interleukin-17F isoform X1 [K05494]
  LCK (103666444): tyrosine-protein kinase Lck [K05856; EC 2.7.10.2]
  NFKBIE (103664144): NF-kappa-B inhibitor epsilon [K05872]
  PPP3R1 (103671340): calcineurin subunit B type 1 [K06268]
  PPP3R2 (103678534): calcineurin subunit B type 2 [K06268]
  CD3D (103662337): T-cell surface glycoprotein CD3 delta chain [K06450]
  CD3E (103662338): T-cell surface glycoprotein CD3 epsilon chain [K06451]
  CD3G (103662336): T-cell surface glycoprotein CD3 gamma chain [K06452]
  CD247 (103667447): T-cell surface glycoprotein CD3 zeta chain isoform X1 [K06453]
  CD4 (103656225): T-cell surface glycoprotein CD4 isoform X1 [K06454]
  103665506: MHC class II antigen [K06752]
  103665508: MHC class II antigen [K06752]
  103665509: MHC class II antigen [K06752]
  103665516: MHC class II antigen [K06752]
  103665517: MHC class II antigen [K06752]
  103665518: MHC class II antigen [K06752]
  103665519: MHC class II antigen [K06752]
  103665521: MHC class II antigen [K06752]
  103665522: MHC class II antigen [K06752]
  103665562: MHC class II antigen [K06752]
  MTOR (103666660): serine/threonine-protein kinase mTOR [K07203; EC 2.7.11.1]
  IKBKB (103677059): inhibitor of nuclear factor kappa-B kinase subunit beta [K07209; EC 2.7.11.10]
  IKBKG (103679680): NF-kappa-B essential modulator isoform X1 [K07210]
  103671189: tyrosine-protein kinase ZAP-70 [K07360; EC 2.7.10.2]
  LAT (103657908): linker for activation of T-cells family member 1 isoform X1 [K07362]
  HIF1A (103672464): hypoxia-inducible factor 1-alpha isoform X1 [K08268]
  RUNX1 (103673224): runt-related transcription factor 1 isoform X1 [K08367]
  RXRA (103679944): retinoic acid receptor RXR-alpha isoform X1 [K08524]
  RXRB (103665560): retinoic acid receptor RXR-beta isoform X1 [K08525]
  RXRG (103658229): retinoic acid receptor RXR-gamma isoform X1 [K08526]
  RARA (103662226): retinoic acid receptor alpha isoform X1 [K08527]
  103676810: RAR-related orphan receptor alpha [K08532]
  RORC (103667501): RAR-related orphan receptor gamma [K08534]
  AHR (103659035): aryl hydrocarbon receptor [K09093]
  IRF4 (103664984): interferon regulatory factor 4 [K09445]
  121104587: interferon regulatory factor 4 [K09445]
  FOXP3 (103667451): forkhead box P3 [K10163]
  TBX21 (103661151): T-box protein 21 [K10166]
  JAK1 (103663059): tyrosine-protein kinase JAK1 [K11217; EC 2.7.10.2]
  JAK3 (103675167): tyrosine-protein kinase JAK3 isoform X1 [K11218; EC 2.7.10.2]
  TYK2 (103678725): non-receptor tyrosine-protein kinase TYK2 isoform X1 [K11219; EC 2.7.10.2]
  STAT1 (103659933): signal transducer and activator of transcription 1-alpha/beta isoform X1 [K11220]
  STAT5A (103672571): signal transducer and activator of transcription 5A isoform X1 [K11223]
  103672570: signal transducer and activator of transcription 5B [K11224]
  STAT6 (103656427): signal transducer and activator of transcription 6 isoform X1 [K11225]
  TGFB1 (103677394): transforming growth factor beta-1 proprotein isoform X1 [K13375]
  NFATC2 (103669832): nuclear factor of activated T-cells, cytoplasmic 2 isoform X1 [K17332]
  NFATC3 (103673717): nuclear factor of activated T-cells, cytoplasmic 3 isoform X1 [K17333]
  GATA3 (103676287): trans-acting T-cell-specific transcription factor GATA-3 isoform X1 [K17895]
  PRKCQ (103676251): protein kinase C theta type isoform X1 [K18052; EC 2.7.11.13]
  IL27RA (103682129): interleukin-27 receptor subunit alpha [K19598]
  IL27 (103657820): interleukin-27 subunit alpha [K22629]
  SMAD3 (103679154): mothers against decapentaplegic homolog 3 [K23605]
  EBI3 (103681680): interleukin-27 subunit beta isoform X1 [K24476]
